Organism: Citrus clementina
Source: MapMan bin assignment (PLAZA 5.0)

Genes assigned to this bin (1):
- LOC18044607 (fructose-bisphosphate aldolase-lysine N-methyltransferase, chloroplastic)

MapMan bin: Photosynthesis > calvin cycle > ribulose-1,5-bisphosphat carboxylase/oxygenase (RuBisCo) activity > RuBisCo regulation > lysine N-methyltransferase (RbcMT)
Identifier: 1.2.1.3.1
Parent bin: Photosynthesis > calvin cycle > ribulose-1,5-bisphosphat carboxylase/oxygenase (RuBisCo) activity > RuBisCo regulation
